One subsystem of Aeromonas_bestiarum_S23_bc23_testmultiplegenomes (TheMEMOLab/SalmonMicrobialGenomeAtlas_SMGA), a genome-scale metabolic model of Aeromonas bestiarum: 20 reactions and 17 genes.

- 5-Deoxyadenosine + H2O -> 5-deoxyribose + Adenine in the cytosol. 5-deoxyadenosine nuclosidase, no gene assigned.
- N-acetyl-L-glutamate(2-) + ATP -> N-acetyl-L-gamma-glutamyl phosphate(3-) + ADP in the cytosol. acetylglutamate kinase (EC 2.7.2.8), encoded by Aeromonas_bestiarum_S23_bc23__testmultiplegenomes.RAST.CDS.3139.
- L-arginine + H2O -> L-citrulline + Ammonium in the cytosol. Arginine deiminase, encoded by Aeromonas_bestiarum_S23_bc23__testmultiplegenomes.RAST.CDS.3912.
- L-arginine + H+ -> agmatinium(2+) + CO2 in the cytosol. arginine decarboxylase (EC 4.1.1.19), encoded by Aeromonas_bestiarum_S23_bc23__testmultiplegenomes.RAST.CDS.1983.
- L-arginine + Succinyl-CoA -> CoA + H+ + N2-Succinyl-L-arginine in the cytosol. Arginine succinyltransferase (EC 2.3.1.109), encoded by Aeromonas_bestiarum_S23_bc23__testmultiplegenomes.RAST.CDS.349.
- 2 H2O + 2 H+ + N2-Succinyl-L-arginine -> CO2 + 2 Ammonium + N2-Succinyl-L-ornithine in the cytosol. Succinylarginine dihydrolase (EC 3.5.3.23), encoded by Aeromonas_bestiarum_S23_bc23__testmultiplegenomes.RAST.CDS.425.
- 2-Oxoglutarate + N2-Succinyl-L-ornithine -> L-glutamate + N2-Succinyl-L-glutamate 5-semialdehyde in the cytosol. Succinylornithine transaminase (EC 2.6.1.81), encoded by Aeromonas_bestiarum_S23_bc23__testmultiplegenomes.RAST.CDS.348.
- ATP + L-glutamate -> ADP + L-Glutamate 5-phosphate in the cytosol. glutamate 5-kinase (EC 2.7.2.11), encoded by Aeromonas_bestiarum_S23_bc23__testmultiplegenomes.RAST.CDS.104.
- L-Glutamate 5-phosphate + H+ + NADPH <-> L-Glutamate 5-semialdehyde + NADP+ + phosphate in the cytosol. Glutamate-5-semialdehyde dehydrogenase, reversible, encoded by Aeromonas_bestiarum_S23_bc23__testmultiplegenomes.RAST.CDS.105.
- H2O + NAD+ + N2-Succinyl-L-glutamate 5-semialdehyde -> 2 H+ + NADH + N2-Succinyl-L-glutamate in the cytosol. Succinylglutamic semialdehyde dehydrogenase (EC 1.2.1.71), encoded by Aeromonas_bestiarum_S23_bc23__testmultiplegenomes.RAST.CDS.350.
- H2O + N2-Succinyl-L-glutamate -> L-glutamate + Succinate in the cytosol. Succinylglutamate desuccinylase (EC 3.5.1.96), encoded by Aeromonas_bestiarum_S23_bc23__testmultiplegenomes.RAST.CDS.659.
- ATP + CO2 + Ammonium <-> ADP + Carbamoyl phosphate + 2 H+ in the cytosol. Carbamate kinase (EC 2.7.2.2), encoded by Aeromonas_bestiarum_S23_bc23__testmultiplegenomes.RAST.CDS.3913.
- creatinine + H2O + H+ <-> N-Methylhydantoin + Ammonium in the cytosol. Creatinine iminohydrolase, encoded by Aeromonas_bestiarum_S23_bc23__testmultiplegenomes.RAST.CDS.3722.
- 4-hydroxy-2-oxoglutarate(2-) <-> glyoxylate + Pyruvate in the cytosol. 2-dehydro-3-deoxy-phosphogluconate aldolase (EC 4.1.3.16, 4.1.3.42), encoded by Aeromonas_bestiarum_S23_bc23__testmultiplegenomes.RAST.CDS.3470 and Aeromonas_bestiarum_S23_bc23__testmultiplegenomes.RAST.CDS.3470.
- 5-Methylthioadenosine + H2O -> 5-Methylthio-D-ribose + Adenine in the cytosol. methylthioadenosine nucleosidase (EC 3.2.2.16, 3.2.2.9), encoded by Aeromonas_bestiarum_S23_bc23__testmultiplegenomes.RAST.CDS.1861 and Aeromonas_bestiarum_S23_bc23__testmultiplegenomes.RAST.CDS.1861.
- NADP+ + L-proline <-> 1-Pyrroline-5-carboxylate + 2 H+ + NADPH in the cytosol. L-ProlineNADP+ 5-oxidoreductase, encoded by Aeromonas_bestiarum_S23_bc23__testmultiplegenomes.RAST.CDS.4375.
- NAD+ + L-proline -> 1-Pyrroline-5-carboxylate + 2 H+ + NADH in the cytosol. L-ProlineNAD+ 5-Oxidoreductase (EC 1.5.1.2, 1.5.99.8), encoded by Aeromonas_bestiarum_S23_bc23__testmultiplegenomes.RAST.CDS.4375.
- FAD + L-proline -> 1-Pyrroline-5-carboxylate + FADH2 + H+ in the cytosol. Proline Dehydrogenase (EC 1.5.-.-, 1.5.99.8), encoded by Aeromonas_bestiarum_S23_bc23__testmultiplegenomes.RAST.CDS.2942.
- Acetyl-CoA + Spermidine -> N(1)-acetylspermidinium(2+) + CoA + H+ in the cytosol. Spermidine acetyltransferase (EC 2.3.1.57), encoded by Aeromonas_bestiarum_S23_bc23__testmultiplegenomes.RAST.CDS.875.
- Acetyl-CoA + Spermidine -> CoA + H+ + N(8)-acetylspermidinium(2+) in the cytosol. Spermidine acetyltransferase (N8) (EC 2.3.1.57, 2.6.1.29), encoded by Aeromonas_bestiarum_S23_bc23__testmultiplegenomes.RAST.CDS.875.

Subsystem: Arginine and proline metabolism